Heme O biosynthesis in Reinekea thalattae

Class: Porphyrin-containing compound metabolism. Proteins placed by automatic annotation (unreviewed entries).

Sub-pathway: heme O from protoheme
Step 1 of 1: heme o synthase (EC 2.5.1.141). Genes: cyoE (FME95_04465, A0A5C8ZAA7)
  heme b + (2E,6E)-farnesyl diphosphate + H2O = Fe(II)-heme o + diphosphate [RHEA:28070]
